XMP biosynthesis via de novo pathway in Agrobacterium fabrum str. C58

Class: Purine metabolism. Proteins placed by automatic annotation (unreviewed entries).

Sub-pathway: XMP from IMP
Step 1 of 1: IMP dehydrogenase (EC 1.1.1.205). Genes: guaB (Atu0624, Q7D130)
  IMP + NAD(+) + H2O = XMP + NADH + H(+) [RHEA:11708]
